One subsystem of 2758443.3 (emmamglass/ProbioticsAndWomensHealth), a genome-scale metabolic model of Mixta mediterraneensis: 4 reactions and 4 genes.
The model file names no subsystems; reactions are grouped by the subsystem or pathway that their identifiers have in BiGG, VMH, KEGG or MetaCyc, so a group may be only a fragment of its pathway.
The model names genes by KEGG entries, such as pey:EE896_05945. These are probably homologs, not this organism's own genes.

1. 3-hydroxy-5-methylhex-4-enoyl-CoA hydro-lyase, EC 4.2.1.-, 4.2.1.17
   (2E)-5-Methylhexa-2,4-dienoyl-CoA + H2O <-> 3-Hydroxy-5-methylhex-4-enoyl-CoA  (cytosol)
   Genes: pey:EE896_05945 or pva:Pvag_3442

2. 3-hydroxy-5-methylhex-4-enoyl-CoA:NAD+ oxidoreductase, EC 1.1.1.35
   3-Hydroxy-5-methylhex-4-enoyl-CoA + NAD <-> 5-Methyl-3-oxo-4-hexenoyl-CoA + NADH + H+  (cytosol)
   Genes: pey:EE896_05945 or pva:Pvag_3442

3. 3-methylcrotonyl-CoA:acetyl-CoA C-acyltransferase, EC 2.3.1.-, 2.3.1.16
   CoA + 5-Methyl-3-oxo-4-hexenoyl-CoA <-> Acetyl-CoA + Dimethylacryloyl-CoA  (cytosol)
   Genes: pagc:BEE12_01360 or psts:E05_20160

4. 7-methyl-3-oxo-6-octenoyl-CoA:acetyl-CoA C-acyltransferase, EC 2.3.1.-, 2.3.1.16
   7-Methyl-3-oxo-6-octenoyl-CoA + CoA <-> 5-Methylhex-4-enoyl-CoA + Acetyl-CoA  (cytosol)
   Genes: pagc:BEE12_01360 or psts:E05_20160

Subsystem: Geraniol degradation